L-valine biosynthesis in Corynebacterium phocae

Class: Amino-acid biosynthesis. Proteins placed by automatic annotation (unreviewed entries).

Sub-pathway: L-valine from pyruvate
Step 1 of 4: acetolactate synthase (EC 2.2.1.6). Genes: CPHO_07260 (A0A1L7D466), CPHO_07265 (A0A1L7D6F2)
  2 pyruvate + H(+) = (2S)-2-acetolactate + CO2 [RHEA:25249]
Step 2 of 4: ketol-acid reductoisomerase (NADP(+)) (EC 1.1.1.86); ketol-acid reductoisomerase [NAD(P)(+)] (EC 1.1.1.383). Genes: ilvC (CPHO_07255, A0A1L7D3Y3)
  (2R)-2,3-dihydroxy-3-methylbutanoate + NADP(+) = (2S)-2-acetolactate + NADPH + H(+) [RHEA:22068]
  (2R,3R)-2,3-dihydroxy-3-methylpentanoate + NADP(+) = (S)-2-ethyl-2-hydroxy-3-oxobutanoate + NADPH + H(+) [RHEA:13493]
Step 3 of 4: dihydroxy-acid dehydratase (EC 4.2.1.9). Genes: ilvD (CPHO_07275, A0A1L7D3L8)
  (2R,3R)-2,3-dihydroxy-3-methylpentanoate = (S)-3-methyl-2-oxopentanoate + H2O [RHEA:27694]
  (2R)-2,3-dihydroxy-3-methylbutanoate = 3-methyl-2-oxobutanoate + H2O [RHEA:24809]
Step 4 of 4: branched-chain-amino-acid transaminase (EC 2.6.1.42). Genes: CPHO_04060 (A0A1L7D239)
  L-isoleucine + 2-oxoglutarate = (S)-3-methyl-2-oxopentanoate + L-glutamate [RHEA:24801]
  L-leucine + 2-oxoglutarate = 4-methyl-2-oxopentanoate + L-glutamate [RHEA:18321]
  L-valine + 2-oxoglutarate = 3-methyl-2-oxobutanoate + L-glutamate [RHEA:24813]
